NAD(+) biosynthesis in Allosphingosinicella ginsenosidimutans

Class: Cofactor biosynthesis. Proteins placed by automatic annotation (unreviewed entries).

Sub-pathway: iminoaspartate from L-aspartate (oxidase route)
Step 1 of 1: L-aspartate oxidase (EC 1.4.3.16). Genes: nadB (FRZ32_05810, A0A5C6TWX7)
  L-aspartate + O2 = iminosuccinate + H2O2 [RHEA:25876]

Sub-pathway: quinolinate from L-kynurenine
Step 2 of 3: kynureninase (EC 3.7.1.3). Genes: kynU (FRZ32_02735, A0A5C6TR68)
  3-hydroxy-L-kynurenine + H2O = 3-hydroxyanthranilate + L-alanine + H(+) [RHEA:25143]
  L-kynurenine + H2O = anthranilate + L-alanine + H(+) [RHEA:16813]

Sub-pathway: quinolinate from iminoaspartate
Step 1 of 1: quinolinate synthase (EC 2.5.1.72). Genes: nadA (FRZ32_14420, A0A5C6TYG4)
  iminosuccinate + dihydroxyacetone phosphate = quinolinate + phosphate + 2 H2O + H(+) [RHEA:25888]

Sub-pathway: nicotinate D-ribonucleotide from quinolinate
Step 1 of 1: nicotinate-nucleotide diphosphorylase (carboxylating) (EC 2.4.2.19). Genes: nadC (FRZ32_14405, A0A5C6TW85)
  nicotinate beta-D-ribonucleotide + CO2 + diphosphate = quinolinate + 5-phospho-alpha-D-ribose 1-diphosphate + 2 H(+) [RHEA:12733]

Sub-pathway: deamido-NAD(+) from nicotinate D-ribonucleotide
Step 1 of 1: nicotinate-nucleotide adenylyltransferase (EC 2.7.7.18). Genes: nadD (FRZ32_04450, A0A5C6TRK1)
  nicotinate beta-D-ribonucleotide + ATP + H(+) = deamido-NAD(+) + diphosphate [RHEA:22860]

Sub-pathway: NAD(+) from deamido-NAD(+) (L-Gln route)
Step 1 of 1: NAD(+) synthase (glutamine-hydrolyzing) (EC 6.3.5.1). Genes: nadE (FRZ32_05725, A0A5C6TTI3)
  deamido-NAD(+) + L-glutamine + ATP + H2O = L-glutamate + AMP + diphosphate + NAD(+) + H(+) [RHEA:24384]
